CTP biosynthesis via de novo pathway in Paramormyrops kingsleyae

Class: Pyrimidine metabolism. Proteins placed by automatic annotation (unreviewed entries).

Sub-pathway: CTP from UDP
Step 2 of 2: CTP synthase (glutamine hydrolyzing) (EC 6.3.4.2). Genes: ENSPKIG00000021247.1 (A0A3B3QBJ3)
  UTP + L-glutamine + ATP + H2O = CTP + L-glutamate + ADP + phosphate + 2 H(+) [RHEA:26426]
